# Chloroalkane and chloroalkene degradation - Pluralibacter gergoviae
KEGG pathway pge00625
Organism: Pluralibacter gergoviae (Prokaryotes > Bacteria > Enterobacteria > Pluralibacter)
The steps and any description are KEGG's general ones. This genome's genes are matched to them by orthology.
Class: Metabolism > Xenobiotics biodegradation and metabolism

Reactions
* Formaldehyde => Formate. Formaldehyde + NAD+ + H2O <=> Formate + NADH + H+ (R00604, EC 1.2.1.46). Catalysed by glutathione-independent formaldehyde dehydrogenase: LG71_16945.
* Chloroacetaldehyde => Chloroacetic acid. Chloroacetaldehyde + NAD+ + H2O <=> Chloroacetic acid + NADH + H+ (R05286, EC 1.2.1.3). Catalysed by aldehyde dehydrogenase (NAD+): LG71_16175.
* trans-3-Chloro-2-propene-1-ol => trans-3-Chloroallyl aldehyde. trans-3-Chloro-2-propene-1-ol + NAD+ <=> trans-3-Chloroallyl aldehyde + NADH + H+ (R05233, EC 1.1.1.1). Catalysed by alcohol dehydrogenase: LG71_04580; S-(hydroxymethyl)glutathione dehydrogenase / alcohol dehydrogenase: LG71_16010; acetaldehyde dehydrogenase / alcohol dehydrogenase: LG71_15130; alcohol dehydrogenase, propanol-preferring: LG71_09060, adhP (LG71_17185); alcohol dehydrogenase: LG71_02165.
* trans-3-Chloroallyl aldehyde => trans-3-Chloroacrylic acid. trans-3-Chloroallyl aldehyde + H2O <=> trans-3-Chloroacrylic acid + 2 H+ (R05237, EC 1.2.1.3). Catalysed by aldehyde dehydrogenase (NAD+): LG71_16175.
* cis-3-Chloro-2-propene-1-ol => cis-3-Chloroallyl aldehyde. cis-3-Chloro-2-propene-1-ol + NAD+ <=> cis-3-Chloroallyl aldehyde + NADH + H+ (R05234, EC 1.1.1.1). Catalysed by alcohol dehydrogenase: LG71_04580; S-(hydroxymethyl)glutathione dehydrogenase / alcohol dehydrogenase: LG71_16010; acetaldehyde dehydrogenase / alcohol dehydrogenase: LG71_15130; alcohol dehydrogenase, propanol-preferring: LG71_09060, adhP; alcohol dehydrogenase: LG71_02165.
* cis-3-Chloroallyl aldehyde => cis-3-Chloroacrylic acid. cis-3-Chloroallyl aldehyde + H2O <=> cis-3-Chloroacrylic acid + 2 H+ (R05238, EC 1.2.1.3). Catalysed by aldehyde dehydrogenase (NAD+): LG71_16175.
